Polypeptide chain elongation in Mucilaginibacter conchicola

Class: Protein biosynthesis. Proteins placed by automatic annotation (unreviewed entries).

Other members. Genes: efp (D0C36_13425, A0A372NT15)
